Cell wall biosynthesis in Lactobacillus sanfranciscensis TMW 1 2137
Subsystem of AGORA2 Lactobacillus sanfranciscensis TMW 1 2137, a genome-scale metabolic model of Lactobacillus sanfranciscensis TMW 1 2137, version 2.01. It holds 28 reactions and 14 genes.
Reactions are grouped by the subsystem they have in other AGORA2 strains.

1. CDP-glycerol polyglycerophosphate glycerophosphotransferase
   N-Acetyl-beta-D-mannosaminyl-1,4-N-acetyl-D- glucosaminyldiphosphoundecaprenol + 45 CDPglycerol <=> 45 CMP + 45 H+ + Prenol-45n teichoic acid  (cytoplasm)
   Genes: unknown gene and BGL37_RS05335

2. D-alanine-polyphosphoribitol ligase
   45 D-alanine + 45 ATP + Prenol-45n teichoic acid => 45 AMP + 45 H2O + 45 Diphosphate + Prenol-45n teichoic acid-alanine substituted  (cytoplasm)

3. Teichoic acid D-alanine substituted export
   Peptidoglycan polymer (n-1 subunits) + Prenol-45n teichoic acid-alanine substituted <=> glycerol teichoic acid (n=45), linked, D-ala substituted + Undecaprenyl phosphate  (cytoplasm)

4. UDP-N-acetylglucosamine:undecaprenylphosphate N-acetylglucosamine -1-phosphate transferase, EC 2.7.8.33
   UDP-N-acetyl-alpha-D-glucosamine(2-) + Undecaprenyl phosphate => UMP + Undecaprenyl diphospho N-acetyl-glucosamine  (cytoplasm)

5. Minor teichoic acid synthesis (n=30)
   H2O + 30 UDP-N-acetyl-D-galactosamine(2-) + 30 UDPglucose <=> minor teichoic acid (acetylgalactosamine glucose phosphate, n=30) + 30 UDP + 30 UMP  (cytoplasm)

6. phospho-N-acetylmuramoyl-pentapeptide-transferase (gamma-glutamate), EC 2.7.8.13
   UDP-N-acetylmuramoyl-L-alanyl-gamma-D-glutamyl-L-lysyl-D-alanyl-D-alanine + Undecaprenyl phosphate => Undecaprenyl-diphospho-N-acetylmuramoyl-L-alanyl-gamma-D-glutamyl-L-lysyl-D-alanyl-D-alanine + UMP  (cytoplasm)
   Genes: BGL37_RS01125

7. UDP-N-acetylglucosamine-N-acetylmuramyl-(pentapeptide)pyrophosphoryl-undecaprenol N-acetylglucosamine transferase, EC 2.4.1.227
   Undecaprenyl-diphospho-N-acetylmuramoyl-L-alanyl-gamma-D-glutamyl-L-lysyl-D-alanyl-D-alanine + UDP-N-acetyl-alpha-D-glucosamine(2-) => H+ + Undecaprenyl-diphospho-N-acetylmuramoyl-(N-acetylglucosamine)-L-alanyl-gamma-D-glutamyl-L-lysyl-D-alanyl-D-alanine + UDP  (cytoplasm)
   Genes: BGL37_RS01115

8. glutamine synthetase (uaaGgla), EC 6.3.1.2
   ATP + Ammonium + Undecaprenyl-diphospho-N-acetylmuramoyl-(N-acetylglucosamine)-L-alanyl-gamma-D-glutamyl-L-lysyl-D-alanyl-D-alanine => ADP + H+ + phosphate + Undecaprenyl-diphospho-N-acetylmuramoyl-(N-acetylglucosamine)-L-alanyl-D-isoglutaminyl-L-lysyl-D-alanyl-D-alanine  (cytoplasm)
   Genes: BGL37_RS02065

9. phospho-N-acetylmuramoyl-pentapeptide-transferase (meso-2,6-diaminopimelate), EC 2.7.8.13
   Undecaprenyl phosphate + UDP-N-acetylmuramoyl-L-alanyl-D-glutamyl-meso-2,6-diaminopimeloyl-D-alanyl-D-alanine => Undecaprenyl-diphospho-N-acetylmuramoyl-L-alanyl-D-glutamyl-meso-2,6-diaminopimeloyl-D-alanyl-D-alanine + UMP  (cytoplasm)
   Genes: BGL37_RS01125

10. UDP-N-acetylglucosamine-N-acetylmuramyl-(pentapeptide)pyrophosphoryl-undecaprenol N-acetylglucosamine transferase, EC 2.4.1.227
   UDP-N-acetyl-alpha-D-glucosamine(2-) + Undecaprenyl-diphospho-N-acetylmuramoyl-L-alanyl-D-glutamyl-meso-2,6-diaminopimeloyl-D-alanyl-D-alanine => H+ + Undecaprenyl-diphospho-N-acetylmuramoyl-(N-acetylglucosamine)-L-ala-D-glu-meso-2,6-diaminopimeloyl-D-ala-D-ala + UDP  (cytoplasm)
   Genes: BGL37_RS01115

11. glutamine synthetase (uaagmda), EC 6.3.1.2
   ATP + Ammonium + Undecaprenyl-diphospho-N-acetylmuramoyl-(N-acetylglucosamine)-L-ala-D-glu-meso-2,6-diaminopimeloyl-D-ala-D-ala => ADP + H+ + phosphate + Undecaprenyl-diphospho-N-acetylmuramoyl-(N-acetylglucosamine)-L-alanyl-D-glutaminyl-meso-2,6-diaminopimeloyl-D-alanyl-D-alanine  (cytoplasm)
   Genes: BGL37_RS02065

12. Peptidoglycan subunit synthesis
   Peptidoglycan polymer (n-1 subunits) + H+ + Undecaprenyl-diphospho-N-acetylmuramoyl-(N-acetylglucosamine)-L-ala-D-glu-meso-2,6-diaminopimeloyl-D-ala-D-ala => Peptidoglycan polymer (n subunits) + CO2 + Undecaprenyl diphosphate  (cytoplasm)
   Genes: BGL37_RS03100 or BGL37_RS04975

13. undecaprenyl-diphosphatase, EC 3.6.1.27
   H2O + Undecaprenyl diphosphate => H+ + phosphate + Undecaprenyl phosphate  (cytoplasm)

14. Teichoic acid glucose substituted export
   Peptidoglycan polymer (n-1 subunits) + Prenol-45n teichoic acid-glucose substituted <=> glycerol teichoic acid (n=45), linked, glucose substituted + Undecaprenyl phosphate  (cytoplasm)

15. Teichoic acid unsubstituted export
   Peptidoglycan polymer (n-1 subunits) + Prenol-45n teichoic acid <=> glycerol teichoic acid (n=45), linked, unsubstituted + Undecaprenyl phosphate  (cytoplasm)

16. Polyglycerol-phosphate alpha-glucosyltransferase
   Prenol-45n teichoic acid + 45 UDPglucose <=> 45 H+ + Prenol-45n teichoic acid-glucose substituted + 45 UDP  (cytoplasm)

17. glucosamine-1-phosphate N-acetyltransferase, EC 2.3.1.157
   Acetyl-CoA + D-Glucosamine 1-phosphate => N-Acetyl-D-glucosamine 1-phosphate + CoA + H+  (cytoplasm)
   Genes: BGL37_RS01675 and BGL37_RS01675

18. glutamine synthetase (uaaAgld), EC 6.3.1.2
   ATP + Ammonium + Undecaprenyl-diphospho-N-acetylmuramoyl-(N-acetylglucosamine)-L-alanyl-D-glutamyl-L-lysyl-D-alanyl-D-alanine => ADP + H+ + phosphate + Undecaprenyl-diphospho-N-acetylmuramoyl-(N-acetylglucosamine)-L-alanyl-D-glutaminyl-L-lysyl-D-alanyl-D-alanine  (cytoplasm)
   Genes: BGL37_RS02065

19. Hexadecanoyl(palmitoyl)-glycerol-3-phosphate O-acyltransferase
   Glycerol 3-phosphate + fa6coa,Iso-C16:0 CoA Isohexadecanoyl-CoA <=> 1-hexadecanoyl-sn-glycerol 3-phosphate + CoA  (cytoplasm)
   Genes: BGL37_RS05115 and BGL37_RS03495

20. phosphoglucosamine mutase, EC 5.4.2.10
   D-Glucosamine 1-phosphate <=> D-Glucosamine 6-phosphate  (cytoplasm)
   Genes: BGL37_RS05530

21. Stearoyl-glycerol-3-phosphate O-acyltransferase
   Glycerol 3-phosphate + Stearoyl-CoA (n-C18:0CoA) => 1-octadecanoyl-sn-glycerol 3-phosphate + CoA  (cytoplasm)
   Genes: BGL37_RS03495 and BGL37_RS05115

22. Tetradecanoyl-CoA(myristoyl)-glycerol-3-phosphate O-acyltransferase
   Glycerol 3-phosphate + Tetradecanoyl-CoA (n-C14:0CoA) <=> 1-tetradecanoyl-sn-glycerol 3-phosphate + CoA  (cytoplasm)
   Genes: BGL37_RS05115 and BGL37_RS03495

23. UDP-N-acetylenolpyruvoylglucosamine reductase, EC 1.1.1.158
   H+ + NADPH + UDP-N-acetyl-3-O-(1-carboxyvinyl)-D-glucosamine => NADP+ + UDP-N-acetylmuramate  (cytoplasm)
   Genes: BGL37_RS05550

24. UDP-N-acetylmuramoyl-L-alanine synthetase, EC 6.3.2.8
   L-alanine + ATP + UDP-N-acetylmuramate => ADP + H+ + phosphate + UDP-N-acetylmuramoyl-L-alanine  (cytoplasm)
   Genes: BGL37_RS03165

25. UDP-N-acetylmuramoyl-L-alanyl-D-glutamate synthetase, EC 6.3.2.9
   ATP + D-Glutamate + UDP-N-acetylmuramoyl-L-alanine => ADP + H+ + phosphate + UDP-N-acetylmuramoyl-L-alanyl-D-glutamate  (cytoplasm)
   Genes: BGL37_RS01120

26. UDP-N-acetylmuramoyl-L-alanyl-D-glutamyl-meso-2,6-diaminopimelate synthetase, EC 6.3.2.13
   meso-2,6-Diaminoheptanedioate + ATP + UDP-N-acetylmuramoyl-L-alanyl-D-glutamate => ADP + H+ + phosphate + UDP-N-acetylmuramoyl-L-alanyl-D-gamma-glutamyl-meso-2,6-diaminopimelate  (cytoplasm)

27. UDP-N-acetylmuramoyl-L-alanyl-D-glutamyl-meso-2,6-diaminopimeloyl-D-alanyl-D-alanine synthetase, EC 6.3.2.15
   D-Alanyl-D-alanine + ATP + UDP-N-acetylmuramoyl-L-alanyl-D-gamma-glutamyl-meso-2,6-diaminopimelate => ADP + H+ + phosphate + UDP-N-acetylmuramoyl-L-alanyl-D-glutamyl-meso-2,6-diaminopimeloyl-D-alanyl-D-alanine  (cytoplasm)

28. Undecaprenyl diphosphate synthase, EC 2.5.1.31
   Farnesyl diphosphate + 8 Isopentenyl diphosphate => 8 Diphosphate + Undecaprenyl diphosphate  (cytoplasm)
   Genes: BGL37_RS00120

Genes: BGL37_RS05335, BGL37_RS01675, BGL37_RS02065, BGL37_RS05115, BGL37_RS03495, BGL37_RS01125, BGL37_RS03100, BGL37_RS04975, BGL37_RS05530, BGL37_RS01115, BGL37_RS01120, BGL37_RS03165, BGL37_RS05550, BGL37_RS00120